# Hippo signaling pathway - fly - Gracilinanus agilis (agile gracile opossum)
KEGG pathway gas04391
Organism: Gracilinanus agilis (agile gracile opossum) (Eukaryotes > Animals > Mammals > Didelphimorphia)
The steps and any description are KEGG's general ones. This genome's genes are matched to them by orthology.
Class: Environmental Information Processing > Signal transduction

Hippo signaling is an evolutionarily conserved signaling pathway that controls organ size during development from flies to humans. The core of the drosophila pathway is a kinase cascade consisting of four proteins including Hippo, Salvador, Warts and Mats. Upon activation by stimuli such as high cell density in cell culture, the Hippo pathway kinase cascade phosphorylates and inhibits the transcriptional co-activator Yorkie, thereby promoting cell apoptosis and restricting organ size overgrowth. When the Hippo pathway is inactivated, Yorkie translocates into the nucleus to bind to transcriptional factors to promote cell growth and proliferation.

[Interactions and regulation (reference wiring, genes placed by orthology)]
* Key: -> activation, -| inhibition, => induced expression, =| repressed expression, --- binding, -+- dissociation, ..> indirect effect, -/- lost interaction, ... state change.
* FJX1 -| DCHS1/DCHS2
* DCHS1/DCHS2 --- FAT4
* CSNK1E -> FAT4 (phosphorylation)
* LIX1L -> FAT4
* LLGL1/LLGL2 -| PRKCI
* PRKCI -> RASSF4/RASSF2 (indirect effect)
* RASSF4/RASSF2 -| STK3
* STK3 -> LATS2/LATS1; MOB1A/MOB1B (phosphorylation)
* LATS2/LATS1 -| YAP1 (phosphorylation)
* ACTB group (ACTB, ACTG1, 123232980 [ACTB_G1], 123234757 [ACTB_G1], 123234907 [ACTB_G1], 123242607 [ACTB_G1], 123243855 [ACTB_G1], 123243954 [ACTB_G1], 123244269 [ACTB_G1], 123247581 [ACTB_G1], 123251262 [ACTB_G1]) -| LATS2/LATS1 (indirect effect)
* RERE --- FAT4
* FJX1 -> FAT4
* TP63 -> STK3
* MAPK9/MAPK8/MAPK10 -| LATS2/LATS1 (indirect effect)
* NF2/123246827 [NF2] --- WWC1
* NF2/123246827 [NF2] -> SAV1
* WWC1 -> SAV1
* the complex of YAP1 + TEAD3/TEAD4/TEAD1 => CCNE1 group (CCNE1, CCNE2, 123246605 [CCNE], 123251985 [CCNE]); MYC; WWC1; FJX1; CRB2/CRB1; WNT1
* CRB2/CRB1 --- CRB2/CRB1
* WTIP/AJUBA -| SAV1; LATS2/LATS1
* LLGL1/LLGL2 -| YAP1 (indirect effect)
* the complex of TSHZ3/TSHZ2/TSHZ1 + YAP1 => MYC

[Genes]
* WNT1 (123250610): LOW QUALITY PROTEIN: proto-oncogene Wnt-1 [K03209]
* PPP2R1A (123240795): serine/threonine-protein phosphatase 2A 65 kDa regulatory subunit A alpha isoform [K03456]
* PPP2R1B (123241835): serine/threonine-protein phosphatase 2A 65 kDa regulatory subunit A beta isoform [K03456]
* PARD3 (123248808): partitioning defective 3 homolog isoform X1 [K04237]
* PPP2R2D (123233025): serine/threonine-protein phosphatase 2A 55 kDa regulatory subunit B delta isoform isoform X1 [K04354]
* PPP2R2B (123235614): serine/threonine-protein phosphatase 2A 55 kDa regulatory subunit B beta isoform isoform X1 [K04354]
* PPP2R2A (123236652): serine/threonine-protein phosphatase 2A 55 kDa regulatory subunit B alpha isoform [K04354]
* PPP2R2C (123251504): protein phosphatase 2, regulatory subunit B, gamma isoform X1 [K04354]
* MYC (123241543): myc proto-oncogene protein [K04377]
* PPP2CA (123237637): serine/threonine-protein phosphatase 2A catalytic subunit alpha isoform [K04382; EC 3.1.3.16]
* PPP2CB (123251011): serine/threonine-protein phosphatase 2A catalytic subunit beta isoform [K04382; EC 3.1.3.16]
* 123252361: serine/threonine-protein phosphatase 2A catalytic subunit alpha isoform-like [K04382; EC 3.1.3.16]
* STK3 (123240899): serine/threonine-protein kinase 3 [K04412]
* MAPK9 (123237465): mitogen-activated protein kinase 9 isoform X1 [K04440; EC 2.7.11.24]
* MAPK8 (123238271): mitogen-activated protein kinase 8 [K04440; EC 2.7.11.24]
* MAPK10 (123251179): mitogen-activated protein kinase 10 isoform X1 [K04440; EC 2.7.11.24]
* SMAD1 (123252994): mothers against decapentaplegic homolog 1 isoform X1 [K04676]
* RERE (123240263): arginine-glutamic acid dipeptide repeats protein [K05628]
* 123232980: actin, cytoplasmic type 5 [K05692]
* ACTB (123233915): actin, cytoplasmic 1 [K05692]
* 123234757: actin, cytoplasmic 1-like isoform X1 [K05692]
* 123234907: actin, cytoplasmic 1-like [K05692]
* 123242607: actin, cytoplasmic 2-like isoform X1 [K05692]
* 123243855: actin, cytoplasmic 2-like isoform X1 [K05692]
* 123243954: actin, cytoplasmic 2 isoform X1 [K05692]
* 123244269: actin, cytoplasmic 1-like isoform X1 [K05692]
* ACTG1 (123244479): actin, cytoplasmic 2 [K05692]
* 123247581: actin, cytoplasmic 1-like isoform X1 [K05692]
* 123251262: LOW QUALITY PROTEIN: actin-like [K05692]
* PRKCI (123242057): protein kinase C iota type [K06069; EC 2.7.11.13]
* PALS1 (123233987): protein PALS1 [K06091]
* 123253452: uncharacterized protein LOC123253452 [K06091]
* PARD6A (123234641): partitioning defective 6 homolog alpha [K06093]
* PARD6B (123235060): partitioning defective 6 homolog beta [K06093]
* PARD6G (123239980): partitioning defective 6 homolog gamma [K06093]
* 123254010: partitioning defective protein 6 [K06093]
* LLGL1 (123235579): lethal(2) giant larvae protein homolog 1 [K06094]
* LLGL2 (123244403): LLGL scribble cell polarity complex component 2 [K06094]
* MPDZ (123256914): multiple PDZ domain protein [K06095]
* CCNE1 (123235321): G1/S-specific cyclin-E1 [K06626]
* CCNE2 (123240740): G1/S-specific cyclin-E2 [K06626]
* 123246605: G1/S-specific cyclin-E1 [K06626]
* 123251985: G1/S-specific cyclin-E1 [K06626]
* 123236441: 14-3-3 protein epsilon [K06630]
* YWHAE (123244438): 14-3-3 protein epsilon [K06630]
* 123253939: 14-3-3 protein epsilon-like [K06630]
* MOB1A (123236647): MOB kinase activator 1A isoform X1 [K06685]
* MOB1B (123252023): MOB kinase activator 1B [K06685]
* LATS2 (123240611): serine/threonine-protein kinase LATS2 [K08791; EC 2.7.11.1]
* LATS1 (123245726): serine/threonine-protein kinase LATS1 [K08791; EC 2.7.11.1]
* CSNK1E (123250350): casein kinase I isoform X1 [K08960; EC 2.7.11.1]
* TSHZ3 (123235324): teashirt [K09236]
* TSHZ2 (123237141): teashirt [K09236]
* TSHZ1 (123239869): teashirt [K09236]
* TEAD3 (123245399): transcriptional enhancer factor TEF-5 [K09448]
* TEAD4 (123250053): transcriptional enhancer factor TEF-3 [K09448]
* TEAD1 (123252069): transcriptional enhancer factor TEF-1 isoform X1 [K09448]
* RASSF4 (123232989): Ras association domain-containing protein 2/4 [K09851]
* RASSF2 (123234888): Ras association domain-containing protein 2/4 [K09851]
* TP63 (123242799): tumor protein p63 [K10149]
* DLG1 (123242790): disks large homolog 1 isoform X1 [K12076]
* SCRIB (123242156): protein scribble homolog [K16175]
* 123234719: 14-3-3 protein zeta/delta-like [K16197]
* YWHAB (123235041): 14-3-3 protein beta/alpha [K16197]
* YWHAQ (123235790): 14-3-3 protein theta [K16197]
* 123237744: 14-3-3 protein zeta/delta-like [K16197]
* YWHAZ (123240956): 14-3-3 protein zeta/delta [K16197]
* 123245069: 14-3-3 protein zeta/delta-like [K16197]
* DCHS1 (123241084): protocadherin-16/23 [K16507]
* DCHS2 (123251482): protocadherin-16/23 [K16507]
* FAT4 (123252961): protocadherin Fat 4 [K16669]
* LIX1L (123246752): LIX1-like protein [K16673]
* FJX1 (123251837): four-jointed box protein 1 [K16674]
* ZDHHC18 (123240387): palmitoyltransferase ZDHHC18 isoform X1 [K16675; EC 2.3.1.225]
* ZDHHC14 (123243708): palmitoyltransferase ZDHHC14 isoform X1 [K16675; EC 2.3.1.225]
* LPP (123242014): lipoma-prefererred partner [K16676]
* CRB2 (123233695): protein crumbs homolog 2 [K16681]
* CRB1 (123245943): protein crumbs homolog 1 [K16681]
* WTIP (123235346): LIM domain-containing protein [K16682]
* AJUBA (123237994): LIM domain-containing protein ajuba [K16682]
* NF2 (123245346): merlin isoform X1 [K16684]
* 123246827: merlin [K16684]
* WWC1 (123237501): protein KIBRA [K16685]
* SAV1 (123237676): protein salvador homolog 1 [K16686]
* YAP1 (123240788): transcriptional coactivator YAP1 isoform X1 [K16687]
* DLG5 (123234332): disks large homolog 5 [K24050]
